GMP biosynthesis in Conexibacter arvalis

Class: Purine metabolism. Proteins placed by automatic annotation (unreviewed entries).

Sub-pathway: GMP from XMP (L-Gln route)
Step 1 of 1: GMP synthase (glutamine-hydrolyzing) (EC 6.3.5.2). Genes: guaA (BDZ31_002063, A0A840IC19)
  XMP + L-glutamine + ATP + H2O = GMP + L-glutamate + AMP + diphosphate + 2 H(+) [RHEA:11680]
